Glycerophospholipid metabolism in Sphingobium indicum UT26S

Class: Membrane lipid metabolism. Proteins placed by automatic annotation (unreviewed entries).

Member: glycerol-3-phosphate dehydrogenase [NAD(P)(+)] (EC 1.1.1.94); glycerol-3-phosphate dehydrogenase (NAD(+)) (EC 1.1.1.8). Genes: gpsA (SJA_C1-03140, D4YXR6)
  sn-glycerol 3-phosphate + NAD(+) = dihydroxyacetone phosphate + NADH + H(+) [RHEA:11092]
  sn-glycerol 3-phosphate + NADP(+) = dihydroxyacetone phosphate + NADPH + H(+) [RHEA:11096]
